Organism: Candidatus Vecturithrix granuli. Proteins placed by automatic annotation (unreviewed entries).

Sub-pathway: phenylpyruvate from prephenate
Step 1 of 1: prephenate dehydratase (EC 4.2.1.51). Genes: U27_03089 (A0A081BUX2)
  prephenate + H(+) = 3-phenylpyruvate + CO2 + H2O [RHEA:21648]
Step 1 of 1: prephenate dehydratase (EC 4.2.1.51); chorismate mutase (EC 5.4.99.5). Genes: U27_03442 (A0A081BVX5)
  prephenate + H(+) = 3-phenylpyruvate + CO2 + H2O [RHEA:21648]
  chorismate = prephenate [RHEA:13897]

Pathway: L-phenylalanine biosynthesis (amino-acid biosynthesis) in Candidatus Vecturithrix granuli.
